Vitamin B12 metabolism in Aggregatibacter aphrophilus F0387
Subsystem of AGORA2 Aggregatibacter aphrophilus F0387, a genome-scale metabolic model of Aggregatibacter aphrophilus F0387, version 2.01. It holds 9 reactions and 3 genes.

1. Cobinamide adenyltransferase (CBIAT), EC 2.5.1.17
   ATP + Cobinamide + H+ ⇌ Adenosyl cobinamide + triphosphate(5-)  (cytosol)

2. Adenosyl cobinamide kinase (ADOCBIK), EC 2.7.1.156
   Adenosyl cobinamide + ATP → Adenosyl cobinamide phosphate + ADP + H+  (cytosol)

3. Adenosyl cobinamide phosphate guanyltransferase (ACBIPGT), EC 2.7.1.156
   Adenosyl cobinamide phosphate + GTP + H+ → Adenosine-GDP-cobinamide + Diphosphate  (cytosol)

4. Adenosylcobalamin 5-phosphate synthase (ADOCBLS), EC 3.1.3.73
   Adenosine-GDP-cobinamide + N1-(alpha-D-ribosyl)-5,6-dimethylbenzimidazole → Adenosylcobalamin + GMP + H+  (cytosol)

5. Oxygen Independent coproporphyrinogen-III oxidase (CPPPGO2), EC 1.3.99.22
   2 S-Adenosyl-L-methionine + Coproporphyrinogen III → 2 CO2 + 2 5-Deoxyadenosine + 2 L-methionine + Protoporphyrinogen IX  (cytosol)
   Genes: HMPREF9335_RS05040

6. protoporphyrinogen oxidase (anaerobic) (PPPGO3), EC 1.3.3.4
   3 Fumarate + Protoporphyrinogen IX → Protoporphyrin + 3 Succinate  (cytosol)
   Genes: HMPREF9335_RS02675

7. alpha-ribazole 5-phosphate phosphatase (RZ5PP), EC 3.1.3.-
   N1-(5-Phospho-alpha-D-ribosyl)-5,6-dimethylbenzimidazole + H2O → phosphate + N1-(alpha-D-ribosyl)-5,6-dimethylbenzimidazole  (cytosol)

8. S adenosyl L methionine uroporphyrinogen III C methyltransferase (UPP3MT3)
   S-Adenosyl-L-methionine + Uroporphyrinogen III ⇌ S-Adenosyl-L-homocysteine + H+ + Precorrin 1  (cytosol)
   Genes: HMPREF9335_RS01980

9. S adenosyl L methionine precorrin 1 C methyltransferase (P1CM)
   S-Adenosyl-L-methionine + Precorrin 1 ⇌ S-Adenosyl-L-homocysteine + dihydrosirohydrochlorin  (cytosol)
   Genes: HMPREF9335_RS01980

Genes: HMPREF9335_RS05040, HMPREF9335_RS01980, HMPREF9335_RS02675